Organism: Methanofollis fontis. Proteins placed by automatic annotation (unreviewed entries).

Member: 7-carboxy-7-deazaguanine synthase (EC 4.3.99.3). Genes: queE (CUJ86_03000, A0A483CZT6)
  6-carboxy-5,6,7,8-tetrahydropterin + H(+) = 7-carboxy-7-carbaguanine + NH4(+) [RHEA:27974]
Member: 7-cyano-7-deazaguanine synthase (EC 6.3.4.20). Genes: queC (CUJ86_02995, A0A483CS69)
  7-carboxy-7-carbaguanine + NH4(+) + 2 ATP = 7-cyano-7-carbaguanine + 2 AMP + 2 diphosphate + 2 H(+) [RHEA:27982]

Pathway: 7-cyano-7-deazaguanine biosynthesis (purine metabolism) in Methanofollis fontis.
